Organism: Aeromonas sobria. Proteins placed by automatic annotation (unreviewed entries).

Sub-pathway: malonyl-CoA from acetyl-CoA
Step 1 of 1: biotin carboxylase (EC 6.3.4.14). Genes: accC (CJP16_17100, A0A1S2CLE1)
  N(6)-biotinyl-L-lysyl-[protein] + hydrogencarbonate + ATP = N(6)-carboxybiotinyl-L-lysyl-[protein] + ADP + phosphate + H(+) [RHEA:13501]
Step 1 of 1: acetyl-CoA carboxytransferase (EC 2.1.3.15). Genes: accA (CJP16_05420, A0A1S2CSX2), accD (CJP16_13045, A0A1S2DA60)
  N(6)-carboxybiotinyl-L-lysyl-[protein] + acetyl-CoA = N(6)-biotinyl-L-lysyl-[protein] + malonyl-CoA [RHEA:54728]

Pathway: malonyl-CoA biosynthesis (lipid metabolism) in Aeromonas sobria.
